Amino acid metabolism > biosynthesis > glutamate family > glutamate-derived amino acids > arginine > carbamoyl phosphate synthetase heterodimer > small subunit
Oryza alta, MapMan bin assignment (PLAZA 5.0)

Identifier: 4.1.1.1.2.1.2
Parent bin: Amino acid metabolism > biosynthesis > glutamate family > glutamate-derived amino acids > arginine > carbamoyl phosphate synthetase heterodimer

Genes assigned to this bin (2):
- GWHGAZTO071993
- GWHGAZTO020355
